Butanoate metabolism - Methanogenic archaeon ISO4-H5
KEGG pathway marc00650
Organism: Methanogenic archaeon ISO4-H5 (Prokaryotes > Archaea > Thermoplasmatota > unclassified Thermoplasmata)
Genes are placed on KEGG's reference pathway by orthology. The organism may not use every step.
Class: Metabolism > Carbohydrate metabolism

Reactions
  Acetyl-CoA <=> Acetoacetyl-CoA. 2 Acetyl-CoA <=> CoA + Acetoacetyl-CoA (R00238, EC 2.3.1.9). Catalysed by acetyl-CoA C-acetyltransferase: AR505_0004, AR505_0602.
  Acetoacetyl-CoA + Acetyl-CoA => (S)-3-Hydroxy-3-methylglutaryl-CoA. (S)-3-Hydroxy-3-methylglutaryl-CoA + CoA <=> Acetyl-CoA + H2O + Acetoacetyl-CoA (R01978, EC 2.3.3.10). Catalysed by hydroxymethylglutaryl-CoA synthase: AR505_0601.
  Pyruvate => (S)-2-Acetolactate. (S)-2-Acetolactate + CO2 <=> 2 Pyruvate (R00226, EC 2.2.1.6). Catalysed by acetolactate synthase I/II/III large subunit: AR505_0152, AR505_0153, AR505_0542; acetolactate synthase I/III small subunit: AR505_1768.
  (S)-2-Acetolactate => (R)-Acetoin. (S)-2-Acetolactate <=> (R)-Acetoin + CO2 (R02948, EC 4.1.1.5). Catalysed by acetolactate decarboxylase: AR505_1461.
  Pyruvate => Acetyl-CoA. 2 Reduced ferredoxin + Acetyl-CoA + CO2 + 2 H+ <=> 2 Oxidized ferredoxin + Pyruvate + CoA (R01196, EC 1.2.7.1). Catalysed by pyruvate ferredoxin oxidoreductase alpha subunit: AR505_0431; pyruvate ferredoxin oxidoreductase beta subunit: AR505_0432; pyruvate ferredoxin oxidoreductase delta subunit: AR505_0430; pyruvate ferredoxin oxidoreductase gamma subunit: AR505_0429.
